KDO(2)-lipid A biosynthesis in Shewanella aestuarii

Class: Glycolipid biosynthesis. Proteins placed by automatic annotation (unreviewed entries).

Sub-pathway: KDO(2)-lipid A from CMP-3-deoxy-D-manno-octulosonate and lipid IV(A)
Step 3 of 4: Kdo2-lipid IVA acyltransferase (EC 2.3.1.241). Genes: lpxL (HBH39_03390, A0A6G9QGR3)
  an alpha-Kdo-(2->4)-alpha-Kdo-(2->6)-lipid IVA + a fatty acyl-[ACP] = an alpha-Kdo-(2->4)-alpha-Kdo-(2->6)-(acyl)-lipid IVA + holo-[ACP] [RHEA:69396]
Step 4 of 4: acyl-Kdo2-lipid IVA acyltransferase (EC 2.3.1.243). Genes: lpxM (HBH39_07545, A0A6G9QIY7)
  an alpha-Kdo-(2->4)-alpha-Kdo-(2->6)-(acyl)-lipid IVA + a fatty acyl-[ACP] = an alpha-Kdo-(2->4)-alpha-Kdo-(2->6)-lipid A + holo-[ACP] [RHEA:69400]

Not placed at a step:
Other members. Genes: acpP (HBH39_07425, A0A6G9QIK5)
